# Protein homeostasis > protein quality control > ribosome-associated chaperone activities > NAC chaperone heterodimer > subunit alpha

Organism: Ceratophyllum demersum
Source: MapMan bin assignment (PLAZA 5.0)

Genes assigned to this bin (4):
CDE02G1675 CDE04G0681 CDE08G0269 CDE11G0576

Identifier: 19.1.2.1.1
Parent bin: Protein homeostasis > protein quality control > ribosome-associated chaperone activities > NAC chaperone heterodimer
